Modulation of PI3K-Akt-mTOR signaling by bioactive sphingolipids
Organism: Bos taurus. WikiPathways WP5192.
This pathway was inferred from Homo sapiens pathway WP5192.gpml (WP5192_r135482) with a 87.0% conversion rate.
Classified as: senile degeneration of brain

Modulation of the PI3K-Akt-mTOR signaling by bioactive sphinoglipids

How the pathway is wired (the order is not curated; it follows the arrows of the diagram):
1. Aging modifies ROS
2. ROS inhibits SPHK2 (Depending on the cell model used, this interaction has been found to either activate or inhibit)
3. ROS stimulates SPHK2 (Depending on the cell model used, this interaction has been found to either activate or inhibit)
4. SPHK2 inhibits ROS
5. Neurodegeneration modifies ROS
6. ROS:RNS:arginine:glucose complex stimulates AKT1 (with Stimulation or inhibition depending on the animal model used; this step inhibits AKT1; Depending on the cell model used, this interaction has been found to either activate or inhibit)
7. ROS:RNS:arginine:glucose complex stimulates TSC1
8. AKT1 stimulates Inhibitor of NF-kB kinase
9. AKT1 inhibits TSC1
10. AKT1 stimulates MTOR
11. Inhibitor of NF-kB kinase stimulates NFKB1
12. Inhibitor of NF-kB kinase stimulates MTOR
13. NFKB1 stimulates HIF1A
14. NFKB1 stimulates Inflammation (ROS:RNS complex)
15. HIF1A stimulates NFKB1 (with Stimulation or inhibition depending on the animal model used; this step inhibits NFKB1; Depending on the cell model used, this interaction has been found to either activate or inhibit)
16. Inflammation (ROS:RNS complex) stimulates NFKB1 (with Stimulation or inhibition depending on the animal model used; this step inhibits NFKB1; Depending on the cell model used, this interaction has been found to either activate or inhibit)
17. Inflammation (ROS:RNS complex) stimulates Neuro degeneration
18. Inflammation (ROS:RNS complex) stimulates Aging
19. Aging stimulates Neuro degeneration
20. MTOR stimulates NFKB1
21. MTOR inhibits Stress response
22. Stress response inhibits Neuro degeneration
23. Stress response inhibits Aging
24. TSC1 inhibits Ras homolog enriched in the brain
25. Ras homolog enriched in the brain stimulates MTOR
26. Amino acids stimulates Ras homolog enriched in the brain
27. Amino acids stimulates MTOR
28. Sphingosine is converted to Sphingosine 1-phosphate (catalysed by SPHK2)
29. Sphingosine is converted to Ceramide (catalysed by CERS1)
30. Sphingosine 1-phosphate stimulates IGF1R (bound by S1PR1, S1PR3)
31. Sphingosine 1-phosphate stimulates PIK3CA (with Stimulation or inhibition depending on the animal model used; this step inhibits PIK3CA; Depending on the cell model used, this interaction has been found to either activate or inhibit)
32. Sphingosine 1-phosphate stimulates AKT1 (Depending on the cell model used, this interaction has been found to either activate or inhibit)
33. Sphingosine 1-phosphate inhibits AKT1 (with Stimulation or inhibition depending on the animal model used; Depending on the cell model used, this interaction has been found to either activate or inhibit)
34. Sphingosine 1-phosphate inhibits MTOR (inhibited by PLD1; stimulated by Protein associated with Myc; with Stimulation or inhibition depending on the animal model used; this step stimulates MTOR; Depending on the cell model used, this interaction has been found to either activate or inhibit)
35. IGF1R stimulates PIK3CA
36. PIK3CA stimulates Ceramide
37. PIK3CA stimulates AKT1
38. Ceramide inhibits PIK3CA
39. Ceramide inhibits AKT1
40. Ceramide is converted to Sphingosine (catalysed by Neutral ceramidase (ASAH2))
41. Ceramide stimulates IGF1R (Depending on the cell model used, this interaction has been found to either activate or inhibit)
42. Ceramide inhibits IGF1R (Depending on the cell model used, this interaction has been found to either activate or inhibit)
43. Ceramide -- Ceramide
44. Ceramide is converted to Ceramide 1-phosphates (catalysed by CERK)
45. Ceramide 1-phosphates stimulates PIK3CA

Members (14): PIK3CA, CERS1, AKT1, ASAH2, HIF1A, S1PR1, PLD1, MTOR, IGF1R, NFKB1, CERK, TSC1, S1PR3, SPHK2

Compounds: ROS (ChEBI 26523), Inhibitor of NF-kB kinase (Wikidata Q130305247), Sphingosine 1-phosphate (HMDB0000277), Ceramide 1-phosphates (CHEBI:16197), Amino acids (CHEBI:33704), RNS (ChEBI 62764), Sphingosine (CHEBI:45719), Ceramide (CHEBI:52639), arginine (CHEBI:29016), glucose (CHEBI:17234)

References:
- Jęśko H et al. (2019) The Cross-Talk Between Sphingolipids and Insulin-Like Growth Factor Signaling: Significance for Aging and Neurodegeneration. Mol Neurobiol. PMID 30140974